Organism: Haloactinopolyspora alba. Proteins placed by automatic annotation (unreviewed entries).

Sub-pathway: 5-phospho-alpha-D-ribose 1-diphosphate from D-ribose 5-phosphate (route I)
Step 1 of 1: ribose-phosphate diphosphokinase (EC 2.7.6.1). Genes: prs (CLV30_105178, A0A2P8E5H9)
  D-ribose 5-phosphate + ATP = 5-phospho-alpha-D-ribose 1-diphosphate + AMP + H(+) [RHEA:15609]

Pathway: 5-phospho-alpha-D-ribose 1-diphosphate biosynthesis (metabolic intermediate biosynthesis) in Haloactinopolyspora alba.
